Pathway: Propanoate metabolism - Desulfoferula mesophila
KEGG pathway dmp00640
Organism: Desulfoferula mesophila (Prokaryotes > Bacteria > Thermodesulfobacteriota > Desulfoferula)
Genes are placed on KEGG's reference pathway by orthology. The organism may not use every step.
Class: Metabolism > Carbohydrate metabolism

Propanoyl-CoA metabolism, propanoyl-CoA => succinyl-CoA (module M00741, partly present)
(1) Propanoyl-CoA => (S)-Methylmalonyl-CoA. ATP + Propanoyl-CoA + HCO3- <=> ADP + Orthophosphate + (S)-Methylmalonyl-CoA (R01859, EC 6.4.1.3). Catalysed by propionyl-CoA carboxylase beta subunit: FAK_10570.
(2) (S)-Methylmalonyl-CoA <=> (R)-Methylmalonyl-CoA. (R)-Methylmalonyl-CoA <=> (S)-Methylmalonyl-CoA (R02765, EC 5.1.99.1). Catalysed by methylmalonyl-CoA/ethylmalonyl-CoA epimerase: FAK_08210, FAK_18690, mceE (FAK_23500), FAK_34510.
(3) (R)-Methylmalonyl-CoA <=> Succinyl-CoA (R00833, EC 5.4.99.2). Catalysed by methylmalonyl-CoA mutase, N-terminal domain: FAK_08190, FAK_10580, FAK_18680; methylmalonyl-CoA mutase, C-terminal domain: FAK_08200, FAK_10590, FAK_18670.

Further reactions
- Propanoyl-CoA <=> Propenoyl-CoA. Electron-transferring flavoprotein + Propanoyl-CoA <=> Reduced electron-transferring flavoprotein + Propenoyl-CoA (R04432, EC 1.3.8.1). Catalysed by butyryl-CoA dehydrogenase: FAK_18730, mmgC (FAK_25330).
- 3-Oxopropanoate => Acetyl-CoA. 3-Oxopropanoate + CoA + NAD+ <=> Acetyl-CoA + CO2 + NADH + H+ (R00705, EC 1.2.1.18, 1.2.1.27). Catalysed by malonate-semialdehyde dehydrogenase (acetylating) / methylmalonate-semialdehyde dehydrogenase: FAK_02600, FAK_19820, FAK_39950.
- 3-Oxopropanoate => Acetyl-CoA. 3-Oxopropanoate + CoA + NADP+ <=> Acetyl-CoA + CO2 + NADPH + H+ (R00706, EC 1.2.1.18). Catalysed by malonate-semialdehyde dehydrogenase (acetylating) / methylmalonate-semialdehyde dehydrogenase: FAK_02600, FAK_19820, FAK_39950.
- (Z)-But-2-ene-1,2,3-tricarboxylate <=> (2S,3R)-3-Hydroxybutane-1,2,3-tricarboxylate. (2S,3R)-3-Hydroxybutane-1,2,3-tricarboxylate <=> (Z)-But-2-ene-1,2,3-tricarboxylate + H2O (R04425, EC 4.2.1.99). Catalysed by aconitate hydratase A / 2-methylisocitrate dehydratase: FAK_23260.
- Propanoyl-CoA <=> Propionyladenylate. Propionyladenylate + CoA <=> AMP + Propanoyl-CoA (R00926, EC 6.2.1.1, 6.2.1.17). Catalysed by acetyl-CoA synthetase: acsA (FAK_12890), acsA (FAK_13130); propionyl-CoA synthetase: FAK_22370.
- Propionyladenylate <=> Propanoate. ATP + Propanoate <=> Diphosphate + Propionyladenylate (R01354, EC 6.2.1.1, 6.2.1.17). Catalysed by acetyl-CoA synthetase: acsA; propionyl-CoA synthetase: FAK_22370.
- Propanoyl-CoA => 2-Oxobutanoate. 2 Oxidized ferredoxin + 2-Oxobutanoate + CoA <=> 2 Reduced ferredoxin + Propanoyl-CoA + CO2 + 2 H+ (R01199, EC 1.2.7.1). Catalysed by pyruvate ferredoxin oxidoreductase alpha subunit: porA (FAK_31150); pyruvate ferredoxin oxidoreductase beta subunit: FAK_31160; pyruvate ferredoxin oxidoreductase delta subunit: FAK_17290, porD (FAK_31140); pyruvate ferredoxin oxidoreductase gamma subunit: FAK_31130.
- Enzyme N6-(dihydrolipoyl)lysine => Enzyme N6-(lipoyl)lysine. Enzyme N6-(dihydrolipoyl)lysine + NAD+ <=> Enzyme N6-(lipoyl)lysine + NADH + H+ (R07618, EC 1.8.1.4). Catalysed by dihydrolipoyl dehydrogenase: acoL (FAK_08370), FAK_17430, FAK_25900.
- Propanoate <=> Propanoyl phosphate. ATP + Propanoate <=> ADP + Propanoyl phosphate (R01353, EC 2.7.2.1). Catalysed by acetate kinase: ackA (FAK_39970).
- beta-Alanine <=> 3-Oxopropanoate. beta-Alanine + 2-Oxoglutarate <=> 3-Oxopropanoate + L-Glutamate (R00908, EC 2.6.1.19). Catalysed by 4-aminobutyrate aminotransferase / (S)-3-amino-2-methylpropionate transaminase / 5-aminovalerate transaminase: gabT (FAK_11750), gabT (FAK_16400).
- Acetyl-CoA => Malonyl-CoA. ATP + Acetyl-CoA + HCO3- <=> ADP + Orthophosphate + Malonyl-CoA (R00742, EC 6.4.1.2). Catalysed by acetyl-CoA carboxylase biotin carboxyl carrier protein: FAK_10560.
- (S)-Methylmalonate semialdehyde => Propanoyl-CoA. (S)-Methylmalonate semialdehyde + CoA + NAD+ <=> Propanoyl-CoA + CO2 + NADH + H+ (R00935, EC 1.2.1.27). Catalysed by malonate-semialdehyde dehydrogenase (acetylating) / methylmalonate-semialdehyde dehydrogenase: FAK_02600, FAK_19820, FAK_39950.
- Succinate <=> Succinyl-CoA. ATP + Succinate + CoA <=> ADP + Orthophosphate + Succinyl-CoA (R00405, EC 6.2.1.5). Catalysed by succinyl-CoA synthetase alpha subunit: sucD (FAK_05820), FAK_18240, FAK_21930; succinyl-CoA synthetase beta subunit: sucC (FAK_05830), FAK_18230, FAK_21940.
- Propanal => Propane-1-ol. Propane-1-ol + NAD+ <=> Propanal + NADH + H+ (R02377, EC 1.1.1.202). Catalysed by 1,3-propanediol dehydrogenase: FAK_13850.

Compounds on the reference map, across all species
Acetyl-CoA; Succinate; Thiamin diphosphate; Malonyl-CoA; Succinyl-CoA; beta-Alanine; Propanoyl-CoA; 2-Oxobutanoate; Glycerone phosphate; Propanoate; (S)-Lactate; 3-Oxopropanoate; (S)-Lactaldehyde; Propanal; Acrylic acid; Methylglyoxal; Propane-1,2-diol; (S)-Methylmalonyl-CoA; Propynoate; Lactoyl-CoA; Propenoyl-CoA; 3-Hydroxypropanoate; (R)-Methylmalonyl-CoA; Methylmalonate; 2-Methylcitrate; beta-Alanyl-CoA; Propanoyl phosphate; (Z)-But-2-ene-1,2,3-tricarboxylate; (2S,3R)-3-Hydroxybutane-1,2,3-tricarboxylate; Hydroxyacetone; 3-Hydroxypropionyl-CoA; Propane-1-ol; Propionyladenylate; 2-Hydroxybutanoic acid; 3-Oxopropionyl-CoA; (S)-Methylmalonate semialdehyde; Enzyme N6-(lipoyl)lysine; Enzyme N6-(dihydrolipoyl)lysine; 2-(alpha-Hydroxypropyl)thiamine diphosphate; Enzyme N6-(S-propyldihydrolipoyl)lysine; 2-Methyl-trans-aconitate

Related pathways
- Glycolysis / Gluconeogenesis; Citrate cycle (TCA cycle); Glycine, serine and threonine metabolism; Cysteine and methionine metabolism; Valine, leucine and isoleucine degradation; beta-Alanine metabolism; Pyruvate metabolism; C5-Branched dibasic acid metabolism; Pantothenate and CoA biosynthesis
